A KEGG organism pathway
Organism: Plutella xylostella (diamondback moth) (Eukaryotes > Animals > Insects > Lepidoptera)
Projected from a reference pathway through KEGG orthologs, so not all of it need apply to this organism.

Reactions:
Deamino-NAD+ => NAD+. ATP + Deamino-NAD+ + L-Glutamine + H2O <=> AMP + Diphosphate + NAD+ + L-Glutamate (R00257, EC 6.3.5.1). Catalysed by NAD+ synthase (glutamine-hydrolysing): Nadsyn (105388976).
Nicotinate D-ribonucleotide <=> Nicotinate. Nicotinate D-ribonucleotide + Diphosphate + ADP + Orthophosphate <=> Nicotinate + 5-Phospho-alpha-D-ribose 1-diphosphate + ATP + H2O + H+ (R01724, EC 6.3.4.21). Catalysed by nicotinate phosphoribosyltransferase: Naprt (105389287).
Nicotinate D-ribonucleotide => Nicotinate D-ribonucleoside. Nicotinate D-ribonucleotide + H2O <=> Nicotinate D-ribonucleoside + Orthophosphate (R03346, EC 3.1.3.5). Catalysed by 5'-nucleotidase: LOC105389703 (105389703), Nt5b (105392539).
Nicotinate D-ribonucleoside <=> Nicotinate. Nicotinate D-ribonucleoside + Orthophosphate <=> Nicotinate + alpha-D-Ribose 1-phosphate + H+ (R02295, EC 2.4.2.1). Catalysed by purine-nucleoside phosphorylase: 105393481.
Nicotinate D-ribonucleoside => Nicotinate D-ribonucleotide. Nicotinate D-ribonucleotide + ADP <=> Nicotinate D-ribonucleoside + ATP (R03347, EC 2.7.1.173). Catalysed by nicotinamide/nicotinate riboside kinase: 105398755, 105392857.
NAD+ => Nicotinamide. NAD+ + H2O <=> Nicotinamide + ADP-ribose (R00102, EC 3.2.2.6). Catalysed by NAD(+) hydrolase SARM1: Sarm (105394156).
NAD+ => NADP+. ATP + NAD+ <=> ADP + NADP+ (R00104, EC 2.7.1.23). Catalysed by NAD+ kinase: 105388166, Nadk2 (105391832).
NAD+ => Nicotinamide. NAD+ + Histone N6-acetyl-L-lysine + H2O <=> Nicotinamide + Histone-L-lysine + O-Acetyl-ADP-ribose + H+ (R10633, EC 2.3.1.286). Catalysed by NAD-dependent protein deacetylase sirtuin 2: Sirt2 (105392938); NAD-dependent protein deacetylase sirtuin 5: LOC105382870 (105382870); NAD-dependent protein deacetylase sirtuin 6: Sirt6 (105382799).
NAD+ => Nicotinamide. NAD+ + Protein N6-acetyl-L-lysine + H2O <=> Nicotinamide + Protein lysine + O-Acetyl-ADP-ribose + H+ (R10634, EC 2.3.1.286). Catalysed by NAD-dependent protein deacetylase sirtuin 2: Sirt2; NAD-dependent protein deacetylase sirtuin 5: LOC105382870; NAD-dependent protein deacetylase sirtuin 6: Sirt6.
NAD+ <=> NADP+. NADPH + NAD+ + H+ <=> NADP+ + NADH + H+ (R13176, EC 7.1.1.1). Catalysed by proton-translocating NAD(P)+ transhydrogenase: LOC105388578 (105388578).
Nicotinamide D-ribonucleotide => Nicotinamide-beta-riboside. Nicotinamide D-ribonucleotide + H2O <=> Nicotinamide-beta-riboside + Orthophosphate (R02323, EC 3.1.3.5). Catalysed by 5'-nucleotidase: LOC105389703, Nt5b.
Nicotinamide-beta-riboside <=> Nicotinamide. Nicotinamide-beta-riboside + Orthophosphate <=> Nicotinamide + alpha-D-Ribose 1-phosphate (R02294, EC 2.4.2.1). Catalysed by purine-nucleoside phosphorylase: 105393481.
Nicotinamide-beta-riboside => Nicotinamide D-ribonucleotide. ATP + Nicotinamide-beta-riboside <=> ADP + Nicotinamide D-ribonucleotide (R02324, EC 2.7.1.22). Catalysed by nicotinamide/nicotinate riboside kinase: 105398755, 105392857.

This pathway is Nicotinate and nicotinamide metabolism - Plutella xylostella (diamondback moth).
KEGG pathway pxy00760
Class: Metabolism > Metabolism of cofactors and vitamins
